Organism: Drosophila melanogaster

Inferred computationally, by protein orthology, from the curated human pathway; names of forms and residue numbers follow that pathway's proteins.

Steps (the source gives no order):

Step 1. HSBP1 binds HSF1 trimer
Reaction: HSF1 trimer + HSBP1 hexamer => HSBP1:HSF1 trimer
Takes place in: nucleoplasm
Where:
  HSF1 trimer = complex of 3 Hsf {L-cystine (cross-link) at 103, L-cystine (cross-link) at 36}
  HSBP1 hexamer = complex of 2 HSBP1 trimer
  HSBP1 trimer = complex of 3 HSBP1 (CG5446)
  HSBP1:HSF1 trimer = complex of HSF1 trimer, HSBP1 hexamer
PMID: 9649501

Step 2. HSP90:FKBP4:PTGES3 binds HSF1 trimer
Reaction: HSF1 trimer + HSP90:FKBP4:PTGES3 => HSF1 trimer:HSP90:FKBP4:PTGES3
Takes place in: nucleoplasm
Where:
  HSP90:FKBP4:PTGES3 = complex of HSP90:HSP90, cPges (p23), Fkbp59(2-459)
  HSP90:HSP90 = any of HSP90, HSP90-beta dimer
  HSP90 = complex of 2 HSP90AA1 (Hsp83)
  HSP90-beta dimer = complex of 2 HSP90AB1 (Hsp83)
  HSF1 trimer:HSP90:FKBP4:PTGES3 = complex of HSF1 trimer, HSP90:HSP90, cPges (p23), Fkbp59(2-459)
PMID: 9222609, 11583998

Members (5): CG5446, Fkbp59, Hsf, Hsp83, p23

Pathway: Attenuation phase
Reactome R-DME-3371568

Part of: HSF1-dependent transactivation

PMID: 18657505, 9649501, 1936996, 9499401, 19229036